# RNA processing > organelle machinery > RNA modification > tRNA modification > GTPase (TrmE)

Organism: Panicum hallii
Source: MapMan bin assignment (PLAZA 5.0)

Genes assigned to this bin (1):
- Pahal.6G189600

Identifier: 16.11.3.1.2
Parent bin: RNA processing > organelle machinery > RNA modification > tRNA modification
